# Acarbose and validamycin biosynthesis - Pseudoduganella flava
KEGG pathway mfla00525
Organism: Pseudoduganella flava (Prokaryotes > Bacteria > Betaproteobacteria > Pseudoduganella)
Genes are placed on KEGG's reference pathway by orthology. The organism may not use every step.
Class: Metabolism > Biosynthesis of other secondary metabolites

Reactions:
  D-Glucose 1-phosphate => dTDP-glucose. dTTP + D-Glucose 1-phosphate <=> Diphosphate + dTDP-glucose (R02328, EC 2.7.7.24). Catalysed by glucose-1-phosphate thymidylyltransferase: rfbA (GO485_11785).
  dTDP-glucose => dTDP-4-oxo-6-deoxy-D-glucose. dTDP-glucose <=> dTDP-4-oxo-6-deoxy-D-glucose + H2O (R06513, EC 4.2.1.46). Catalysed by dTDP-glucose 4,6-dehydratase: rfbB (GO485_11790).

Compounds on the reference map, across all species:
D-Glucose 1-phosphate; dTDP-glucose; dTDP-4-amino-4,6-dideoxy-D-glucose; Acarbose; dTDP-4-oxo-6-deoxy-D-glucose; Validamycin A; 2-epi-5-epi-Valiolone; 2-epi-5-epi-Valiolone 7-phosphate; 5-epi-Valiolone 7-phosphate; 5-epi-Valiolone; 2-Keto-5-epi-valiolone; Valienone; Valienone 7-phosphate; Salbostatin; Cetoniacytone A; Validoxylamine A; alpha-D-Sedoheptulopyranose 7-phosphate; Acarbose 7IV-phosphate; 5-epi-Valiolol 7-phosphate; 1-epi-Valienol 7-phosphate; 1,7-Diphospho-1-epi-valienol; NDP-1-epi-valienol 7-phosphate; dTDP-acarviose-7-phosphate; 1-epi-Valienol 1-phosphate; NDP-1-epi-valienol; Salbostatin 6'-phosphate; Validamine 7-phosphate; Validone 7-phosphate; Validoxylamine A 7'-phosphate; 2-Amino-5-epi-valiolone; 2-Aminovalienone; Cetoniacytone B; Validamycin B; Valienol 1-phosphate; GDP-valienol; Valienol 7-phosphate

Related pathways:
  Pentose phosphate pathway; Amino sugar and nucleotide sugar metabolism
